NAD(+) biosynthesis in Marinomonas polaris DSM 16579

Class: Cofactor biosynthesis. Proteins placed by automatic annotation (unreviewed entries).

Sub-pathway: iminoaspartate from L-aspartate (oxidase route)
Step 1 of 1: L-aspartate oxidase (EC 1.4.3.16). Genes: SAMN02745753_01935 (A0A1M5BPZ3)
  L-aspartate + O2 = iminosuccinate + H2O2 [RHEA:25876]

Sub-pathway: nicotinate D-ribonucleotide from quinolinate
Step 1 of 1: nicotinate-nucleotide diphosphorylase (carboxylating) (EC 2.4.2.19). Genes: SAMN02745753_04146 (A0A1M5KW45), SAMN02745753_04630 (A0A1M5NDQ9)
  nicotinate beta-D-ribonucleotide + CO2 + diphosphate = quinolinate + 5-phospho-alpha-D-ribose 1-diphosphate + 2 H(+) [RHEA:12733]

Sub-pathway: deamido-NAD(+) from nicotinate D-ribonucleotide
Step 1 of 1: nicotinate-nucleotide adenylyltransferase (EC 2.7.7.18). Genes: nadD (SAMN02745753_02394, A0A1M5DHG5)
  nicotinate beta-D-ribonucleotide + ATP + H(+) = deamido-NAD(+) + diphosphate [RHEA:22860]

Sub-pathway: NAD(+) from deamido-NAD(+) (L-Gln route)
Step 1 of 1: NAD(+) synthase (glutamine-hydrolyzing) (EC 6.3.5.1). Genes: nadE (SAMN02745753_00485, A0A1M4UTD7)
  deamido-NAD(+) + L-glutamine + ATP + H2O = L-glutamate + AMP + diphosphate + NAD(+) + H(+) [RHEA:24384]

Not placed at a step:
Other members. Genes: SAMN02745753_01466 (A0A1M4ZQI7)
